Organism: Cellulomonas hominis. Proteins placed by automatic annotation (unreviewed entries).

Sub-pathway: D-fructose 6-phosphate from N-acetylneuraminate
Step 5 of 5: glucosamine-6-phosphate deaminase (EC 3.5.99.6). Genes: nagB (CHO01_16010, A0A511FB88)
  alpha-D-glucosamine 6-phosphate + H2O = beta-D-fructose 6-phosphate + NH4(+) [RHEA:12172]

Pathway: N-acetylneuraminate degradation (amino-sugar metabolism) in Cellulomonas hominis.
